Organism: Reichenbachiella agariperforans. Proteins placed by automatic annotation (unreviewed entries).

Sub-pathway: (R)-pantoate from 3-methyl-2-oxobutanoate
Step 1 of 2: 3-methyl-2-oxobutanoate hydroxymethyltransferase (EC 2.1.2.11). Genes: panB (SAMN04488028_103363, A0A1M6QKC2)
  (6R)-5,10-methylene-5,6,7,8-tetrahydrofolate + 3-methyl-2-oxobutanoate + H2O = 2-dehydropantoate + (6S)-5,6,7,8-tetrahydrofolate [RHEA:11824]

Sub-pathway: beta-alanine from L-aspartate
Step 1 of 1: aspartate 1-decarboxylase (EC 4.1.1.11). Genes: panD (SAMN04488028_102203, A0A1M6NCU1)
  L-aspartate + H(+) = beta-alanine + CO2 [RHEA:19497]

Sub-pathway: (R)-pantothenate from (R)-pantoate and beta-alanine
Step 1 of 1: pantoate--beta-alanine ligase (AMP-forming) (EC 6.3.2.1). Genes: panC (SAMN04488028_104346, A0A1M6RZR0)
  (R)-pantoate + beta-alanine + ATP = (R)-pantothenate + AMP + diphosphate + H(+) [RHEA:10912]

Pathway: (R)-pantothenate biosynthesis (cofactor biosynthesis) in Reichenbachiella agariperforans.
